# Photosynthesis > photophosphorylation > chlororespiration > NADH dehydrogenase-like (NDH) complex > electron donor-binding subcomplex E > component NdhS

Organism: Cardamine hirsuta
Source: MapMan bin assignment (PLAZA 5.0)

Genes assigned to this bin (1):
- CARHR231290

Identifier: 1.1.8.1.5.1
Parent bin: Photosynthesis > photophosphorylation > chlororespiration > NADH dehydrogenase-like (NDH) complex > electron donor-binding subcomplex E
